EMBL GEMs Bacillus marisflavi JCM 11544: Transport
Organism: Bacillus marisflavi JCM 11544
103 reactions and 125 genes.
The model file names no subsystems; reactions are grouped by the subsystem or pathway that their identifiers have in BiGG, VMH, KEGG or MetaCyc, so a group may be only a fragment of its pathway.

- H+ [extracellular space] + 2 Hydroxymethyl phenol [extracellular space] ⇌ H+ [cytosol] + 2 Hydroxymethyl phenol [cytosol]. 2  hydroxymethyl phenol transport inout via proton symport, no gene assigned.
- H+ [extracellular space] + 2-Phosphoglycolate [extracellular space] ⇌ 2-Phosphoglycolate [cytosol] + H+ [cytosol]. 2 Phosphoglycolate transport inout via proton symport, no gene assigned.
- 3'-AMP [extracellular space] + H+ [extracellular space] ⇌ H+ [cytosol] + 3'-AMP [cytosol]. 3  AMP transport inout via proton symport, no gene assigned.
- 3'-cmp [extracellular space] + H+ [extracellular space] ⇌ H+ [cytosol] + 3'-cmp [cytosol]. 3  CMP transport in via proton symport, no gene assigned.
- 3'-GMP [extracellular space] + H+ [extracellular space] ⇌ H+ [cytosol] + 3'-GMP [cytosol]. Guanosine 3  phsophate transport inout via proton symport, no gene assigned.
- 3'-UMP [extracellular space] + H+ [extracellular space] ⇌ H+ [cytosol] + 3'-UMP [cytosol]. 3  UMP transport in via proton symport, no gene assigned.
- L Arabinitol [extracellular space] ⇌ L Arabinitol [cytosol]. L arabinitol transport via passive diffusion, no gene assigned.
- Phosphoenolpyruvate [cytosol] + N-Acetyl-D-glucosamine [extracellular space] → N-Acetyl-D-glucosamine 6-phosphate [cytosol] + Pyruvate [cytosol]. N-Acetyl-D-glucosamine transport via PEP:Pyr PTS, encoded by nagE [WP_053428046_1].
- ATP [cytosol] + H2O [cytosol] + L-Arabinose [extracellular space] → ADP [cytosol] + L-Arabinose [cytosol] + H+ [cytosol] + Phosphate [cytosol]. L-arabinose transport via ABC system (EC 3.6.3.17), encoded by K6T23_RS19050 [WP_048006566_1] and WP_053429026.1 and WP_053429485.1.
- Phosphoenolpyruvate [cytosol] + Arbutin [extracellular space] → Arbutin 6-phosphate [cytosol] + Pyruvate [cytosol]. Arbutin transport via PEPPyr PTS, encoded by K6T23_RS09005 [WP_048004236_1] and ptsP [WP_053427469_1] and WP_082347076.1.
- Beta-Alanine [extracellular space] + H+ [extracellular space] → Beta-Alanine [cytosol] + H+ [cytosol]. Beta Alanine transport in via proton symport, encoded by WP_053427124.1.
- ATP [cytosol] + Cadmium [cytosol] + H2O [cytosol] → ADP [cytosol] + H+ [cytosol] + Phosphate [cytosol] + Cadmium [extracellular space]. Cadmium transport out via ABC system (EC 3.6.3.46), encoded by WP_053428708.1.
- Cadmium [cytosol] + H+ [extracellular space] + Potassium [extracellular space] → H+ [cytosol] + Potassium [cytosol] + Cadmium [extracellular space]. Cadminum transport out via antiport, encoded by WP_053429182.1.
- ATP [cytosol] + H2O [cytosol] + Cellulose (n=6 repeating units) [extracellular space] → ADP [cytosol] + H+ [cytosol] + Phosphate [cytosol] + Cellulose (n=6 repeating units) [cytosol]. Oligo-cellulose (6) transport via ABC system, no gene assigned.
- ATP [cytosol] + H2O [cytosol] + Choline [extracellular space] → ADP [cytosol] + Choline [cytosol] + H+ [cytosol] + Phosphate [cytosol]. Choline transport via ABC system, encoded by WP_053429204.1 and WP_053429205.1.
- Citrate [extracellular space] + H+ [extracellular space] + Nickel [extracellular space] → Citrate [cytosol] + H+ [cytosol] + Nickel [cytosol]. Citrate transport in via Ni complex, no gene assigned.
- ATP [cytosol] + H2O [cytosol] + Co2+ [extracellular space] → ADP [cytosol] + Co2+ [cytosol] + H+ [cytosol] + Phosphate [cytosol]. Cobalt transport via ABC system, encoded by WP_053429942.1 and WP_053429943.1 and K6T23_RS00920 [WP_053429944_1].
- ATP [cytosol] + H2O [cytosol] + L-Carnitine [extracellular space] → ADP [cytosol] + L-Carnitine [cytosol] + H+ [cytosol] + Phosphate [cytosol]. L-carnitine transport via ABC system, encoded by WP_053429204.1 and WP_053429205.1.
- H+ [extracellular space] + Chromate [cytosol] → H+ [cytosol] + Chromate [extracellular space]. Chromate transport out via proton antiport, encoded by K6T23_RS18560 [WP_053429105_1] or WP_053429106.1.
- ATP [cytosol] + Cu2+ [cytosol] + H2O [cytosol] → ADP [cytosol] + H+ [cytosol] + Phosphate [cytosol] + Cu2+ [extracellular space]. Copper export via ATPase (EC 3.6.3.4), encoded by WP_053428224.1.
- Cytidine [extracellular space] + H+ [extracellular space] → Cytidine [cytosol] + H+ [cytosol]. Cytidine transport in via proton symport, encoded by WP_053427499.1.
- D-Alanine [extracellular space] + H+ [extracellular space] ⇌ D-Alanine [cytosol] + H+ [cytosol]. D-alanine transport via proton symport, encoded by WP_053427031.1 or WP_053428096.1 or WP_053428549.1 or WP_053428735.1 or WP_053428861.1 or WP_053429852.1.
- ATP [cytosol] + H2O [cytosol] + Cys-Gly [extracellular space] → ADP [cytosol] + Cys-Gly [cytosol] + H+ [cytosol] + Phosphate [cytosol]. Dipeptide transport via ABC system  cgly, encoded by WP_053427084.1 and WP_053427085.1 and WP_053427086.1 and WP_053427087.1.
- H+ [extracellular space] + D-Serine [extracellular space] ⇌ H+ [cytosol] + D-Serine [cytosol]. D-serine transport via proton symport, encoded by WP_053428096.1 or WP_053428549.1 or WP_053429852.1.
- ATP [cytosol] + H2O [cytosol] + Fe2+ [extracellular space] → ADP [cytosol] + Fe2+ [cytosol] + H+ [cytosol] + Phosphate [cytosol]. Iron (II) transport via ABC system, encoded by WP_053426443.1 or WP_053429897.1.
- ATP [cytosol] + H2O [cytosol] + 2 Citrate [extracellular space] + Fe3+ [extracellular space] → ADP [cytosol] + 2 Citrate [cytosol] + Fe3+ [cytosol] + H+ [cytosol] + Phosphate [cytosol]. Iron  III  dicitrate transport via ABC system, encoded by WP_053429275.1 and WP_053429276.1 and WP_053429277.1.
- Phosphoenolpyruvate [cytosol] + D-Fructose [extracellular space] → D-Fructose 1-phosphate [cytosol] + Pyruvate [cytosol]. D-fructose transport via PEP:Pyr PTS, encoded by WP_053429371.1 or (WP_053428771.1 and WP_053429441.1) or (WP_053428771.1 and WP_053429515.1) or (K6T23_RS09005 [WP_048004236_1] and ptsP [WP_053427469_1] and WP_053429371.1).
- Fumarate [extracellular space] + H+ [extracellular space] ⇌ Fumarate [cytosol] + H+ [cytosol]. Fumarate reversible transport via symport, encoded by WP_053427645.1.
- Phosphoenolpyruvate [cytosol] + D-Glucosamine [extracellular space] → D-Glucosamine 6-phosphate [cytosol] + Pyruvate [cytosol]. D-glucosamine transport via PEP:Pyr PTS, encoded by K6T23_RS09005 [WP_048004236_1] and ptsP [WP_053427469_1] and WP_053428715.1.
- H+ [extracellular space] + D Gluconate [extracellular space] → H+ [cytosol] + D Gluconate [cytosol]. D gluconate transport via proton symport, encoded by WP_053429481.1.
- D-Gluconate [extracellular space] + H+ [extracellular space] ⇌ D-Gluconate [cytosol] + H+ [cytosol]. D-gluconate transport via proton symport, reversible, encoded by WP_053429481.1.
- Phosphoenolpyruvate [cytosol] + D-Glucose [extracellular space] → D-Glucose 6-phosphate [cytosol] + Pyruvate [cytosol]. D-glucose transport via PEP:Pyr PTS, encoded by (WP_053426812.1 and WP_053428715.1) or (K6T23_RS09005 [WP_048004236_1] and ptsP [WP_053427469_1] and WP_053429468.1) or (WP_053426812.1 and WP_053428715.1 and WP_053429763.1).
- ATP [cytosol] + H2O [cytosol] + L-Glutamine [extracellular space] → ADP [cytosol] + L-Glutamine [cytosol] + H+ [cytosol] + Phosphate [cytosol]. L-glutamine transport via ABC system (EC 3.6.3.21), encoded by WP_053427636.1 and K6T23_RS07875 [WP_053427637_1] and WP_053427638.1.
- ATP [cytosol] + H2O [cytosol] + L-Glutamate [extracellular space] → ADP [cytosol] + L-Glutamate [cytosol] + H+ [cytosol] + Phosphate [cytosol]. L-glutamate transport via ABC system (EC 3.6.3.21), encoded by WP_053426411.1 and WP_053429842.1.
- L-Glutamate [extracellular space] + H+ [extracellular space] ⇌ L-Glutamate [cytosol] + H+ [cytosol]. L glutamate transport via proton symport  reversible, encoded by WP_053427645.1 or WP_053428996.1.
- L-Glutamate [extracellular space] + Sodium [extracellular space] → L-Glutamate [cytosol] + Sodium [cytosol]. Na+/glutamate symport, encoded by WP_053427645.1 or WP_053428996.1.
- ATP [cytosol] + H2O [cytosol] + Glycine betaine [extracellular space] → ADP [cytosol] + Glycine betaine [cytosol] + H+ [cytosol] + Phosphate [cytosol]. Glycine betaine transport via ABC system, encoded by (WP_053429204.1 and WP_053429205.1) or (WP_053427894.1 and WP_053427895.1 and WP_053427896.1).
- Glycine betaine [extracellular space] + H+ [extracellular space] ⇌ Glycine betaine [cytosol] + H+ [cytosol]. Glycine betaine transport via proton symport, reversible, encoded by WP_082346736.1.
- H+ [periplasm] + Hexadecanoate (n-C16:0) [periplasm] → H+ [cytosol] + Hexadecanoate (n-C16:0) [cytosol]. Hexadecanoate transport via proton symport, encoded by WP_053429634.1.
- ATP [cytosol] + H2O [cytosol] + Hexanesulfonate [extracellular space] → ADP [cytosol] + H+ [cytosol] + Phosphate [cytosol] + Hexanesulfonate [cytosol]. Hexanesulfonate transport via ABC system, no gene assigned.
- Hg2+ [extracellular space] ⇌ Hg2+ [cytosol]. Mercury transport, encoded by WP_053428223.1.
- H+ [extracellular space] + L-Histidine [extracellular space] ⇌ H+ [cytosol] + L-Histidine [cytosol]. L histidine reversible transport via proton symport, encoded by WP_053427124.1 or WP_053428129.1.
- H+ [extracellular space] + Hydroquinone [extracellular space] ⇌ H+ [cytosol] + Hydroquinone [cytosol]. Hydroquinone transport inout via proton symport, no gene assigned.
- H+ [extracellular space] + L-Isoleucine [extracellular space] ⇌ H+ [cytosol] + L-Isoleucine [cytosol]. L isoleucine reversible transport via proton symport, encoded by WP_053426329.1.
- ATP [cytosol] + H2O [cytosol] + Potassium [extracellular space] → ADP [cytosol] + H+ [cytosol] + Potassium [cytosol] + Phosphate [cytosol]. Potassium ABC transporter (EC 3.6.3.12), encoded by WP_048007153.1 and WP_053429209.1 and WP_082347018.1.
- Potassium [extracellular space] → Potassium [cytosol]. Potassium transport via uniport (facilitated diffusion), encoded by WP_082347026.1.
- Phosphoenolpyruvate [cytosol] + Lactose [extracellular space] → Pyruvate [cytosol] + Lactose-6-phosphate [cytosol]. Lactose transport via PEP:Pyr PTS, no gene assigned.
- ATP [cytosol] + H2O [cytosol] + Lactose [extracellular space] → ADP [cytosol] + H+ [cytosol] + Lactose [cytosol] + Phosphate [cytosol]. Lactose transport via ABC system (import), encoded by WP_048004850.1 and WP_053429647.1 and WP_053429922.1.
- H+ [extracellular space] + L-Leucine [extracellular space] ⇌ H+ [cytosol] + L-Leucine [cytosol]. L leucine reversible transport via proton symport, encoded by WP_053426329.1.
- L-Lysine [cytosol] + H+ [extracellular space] → H+ [cytosol] + L-Lysine [extracellular space]. L lysine transport out via proton antiport reversible, encoded by WP_048004607.1 or WP_053428307.1.
- H+ [extracellular space] + D-Malate [extracellular space] → H+ [cytosol] + D-Malate [cytosol]. D malate transport in via proton symport, no gene assigned.
- L-Lactate [cytosol] + Sodium [cytosol] + 2 H+ [extracellular space] + L-Malate [extracellular space] → 2 H+ [cytosol] + L-Malate [cytosol] + L-Lactate [extracellular space] + Sodium [extracellular space]. Malate HNa lactate antiporter, encoded by WP_053429298.1.
- H+ [extracellular space] + L-Malate [extracellular space] ⇌ H+ [cytosol] + L-Malate [cytosol]. L malate reversible transport via proton symport, encoded by WP_053427645.1.
- ATP [cytosol] + H2O [cytosol] + Maltose [extracellular space] → ADP [cytosol] + H+ [cytosol] + Maltose [cytosol] + Phosphate [cytosol]. Maltose transport via ABC system (EC 3.6.3.19), encoded by (K6T23_RS08350 [WP_048004351_1] and WP_053427568.1 and WP_053427569.1) or (WP_048004562.1 and WP_053427710.1 and WP_053429487.1).
- ATP [cytosol] + H2O [cytosol] + Maltoheptaose [extracellular space] → ADP [cytosol] + H+ [cytosol] + Maltoheptaose [cytosol] + Phosphate [cytosol]. MALTHPabc, no gene assigned.
- Phosphoenolpyruvate [cytosol] + Maltose [extracellular space] → Maltose 6'-phosphate [cytosol] + Pyruvate [cytosol]. Maltose transport via PEP:Pyr PTS, no gene assigned.
- Phosphoenolpyruvate [cytosol] + D-Mannose [extracellular space] → D-Mannose 6-phosphate [cytosol] + Pyruvate [cytosol]. D-mannose transport via PEP:Pyr PTS, encoded by WP_053428771.1 or (K6T23_RS09005 [WP_048004236_1] and ptsP [WP_053427469_1] and WP_053429514.1).
- ATP [cytosol] + H2O [cytosol] + L-Methionine [extracellular space] → ADP [cytosol] + H+ [cytosol] + L-Methionine [cytosol] + Phosphate [cytosol]. L-methionine transport via ABC system, encoded by (WP_048007058.1 and WP_048013292.1 and WP_053429291.1) or (WP_048013722.1 and WP_053428369.1 and WP_053428949.1).
- ATP [cytosol] + H2O [cytosol] + L Methionine S oxide [extracellular space] → ADP [cytosol] + H+ [cytosol] + Phosphate [cytosol] + L Methionine S oxide [cytosol]. L methionine S oxide transport via ABC system, encoded by WP_048007058.1 and WP_048013292.1 and WP_053429291.1.
- ATP [cytosol] + H2O [cytosol] + L methionine R oxide [extracellular space] → ADP [cytosol] + H+ [cytosol] + Phosphate [cytosol] + L methionine R oxide [cytosol]. L methionine R oxide transport via ABC system, encoded by WP_048007058.1 and WP_048013292.1 and WP_053429291.1.
- Magnesium [extracellular space] → Magnesium [cytosol]. Magnesium transport in/out via permease (no H+), encoded by corA [WP_053427466_1] or WP_053427526.1.
- ATP [cytosol] + H2O [cytosol] + Mn2+ [extracellular space] → ADP [cytosol] + H+ [cytosol] + Mn2+ [cytosol] + Phosphate [cytosol]. Manganese transport via ABC system (EC 3.6.3.35), encoded by WP_082346833.1 or (WP_053426547.1 and WP_053426548.1) or (WP_053426790.1 and WP_053426791.1 and WP_053426792.1 and WP_082346701.1).
- H+ [extracellular space] + Mn2+ [extracellular space] → H+ [cytosol] + Mn2+ [cytosol]. Manganese transport in via proton symport, encoded by WP_053429829.1.
- Sodium [cytosol] + 2 H+ [extracellular space] → 2 H+ [cytosol] + Sodium [extracellular space]. Sodium proton antiporter (H:NA is 2), encoded by WP_053429322.1.
- H+ [periplasm] + Ammonium [periplasm] → H+ [cytosol] + Ammonium [cytosol]. Ammonia ireversible transport (periplasm), encoded by WP_053427573.1.
- ATP [cytosol] + H2O [cytosol] + Nickel [extracellular space] → ADP [cytosol] + H+ [cytosol] + Nickel [cytosol] + Phosphate [cytosol]. Nickel transport via ABC system (EC 3.6.3.24), no gene assigned.
- H+ [periplasm] + Undecaprenyl diphosphate galactose-rhamnose-mannose-abequose-acetyl [cytosol] → H+ [cytosol] + Undecaprenyl diphosphate galactose-rhamnose-mannose-abequose-acetyl [periplasm]. O-antigen unit (O5) translocase, no gene assigned.
- Undecaprenyl diphosphate galactose-rhamnose-mannose-abequose-acetyl [periplasm] → Undecaprenyl diphosphate galactose-rhamnose-mannose-abequose-acetyl [extracellular space]. O-antigen unit (O5) translocase, no gene assigned.
- H+ [extracellular space] + Phenylacetic acid [extracellular space] ⇌ H+ [cytosol] + Phenylacetic acid [cytosol]. PACt2r, no gene assigned.
- Phthiocerol dimycocerosate A (Mtb) [cytosol] → Phthiocerol dimycocerosate A (Mtb) [extracellular space]. Pdima translocase, no gene assigned.
- H+ [extracellular space] + L-Phenylalanine [extracellular space] ⇌ H+ [cytosol] + L-Phenylalanine [cytosol]. L phenylalanine reversible transport via proton symport, encoded by WP_053427124.1.
- ATP [cytosol] + H2O [cytosol] + Phosphate [extracellular space] → ADP [cytosol] + H+ [cytosol] + 2 Phosphate [cytosol]. Phosphate transport via ABC system (EC 3.6.3.27), encoded by WP_053426559.1 and WP_053426560.1 and pstA [WP_053426561_1] and WP_053426562.1 and pstB [WP_053426563_1].
- 3 Sodium [extracellular space] + Phosphate [extracellular space] → 3 Sodium [cytosol] + Phosphate [cytosol]. Phosphate transport in/out via three Na+ symporter, encoded by WP_053426555.1 or WP_053427740.1.
- ATP [cytosol] + H2O [cytosol] + L-Proline [extracellular space] → ADP [cytosol] + H+ [cytosol] + Phosphate [cytosol] + L-Proline [cytosol]. L-proline transport via ABC system, encoded by WP_053429204.1 and WP_053429205.1.
- ATP [cytosol] + H2O [cytosol] + Putrescine [extracellular space] → ADP [cytosol] + H+ [cytosol] + Phosphate [cytosol] + Putrescine [cytosol]. Putrescine transport via ABC system (EC 3.6.3.31), encoded by WP_053427955.1 and WP_053428795.1 and WP_053428797.1 and WP_053428799.1.
- Putrescine [cytosol] + Agmatine [periplasm] ⇌ Agmatine [cytosol] + Putrescine [periplasm]. Agmatine/putrescine antiporter (periplasm), encoded by WP_053427124.1.
- H+ [extracellular space] + Raffinose [extracellular space] → H+ [cytosol] + Raffinose [cytosol]. Raffinose transport in via proton symport, no gene assigned.
- H+ [extracellular space] + Riboflavin [extracellular space] → H+ [cytosol] + Riboflavin [cytosol]. Riboflavin transport in via proton symport, encoded by WP_053426702.1.
- Phosphoenolpyruvate [cytosol] + Salicin [extracellular space] → Pyruvate [cytosol] + Salicin 6-phosphate [cytosol]. Salicin transport via PEP:Pyr PTS, encoded by K6T23_RS09005 [WP_048004236_1] and ptsP [WP_053427469_1] and WP_082347076.1.
- H+ [extracellular space] + L-Serine [extracellular space] ⇌ H+ [cytosol] + L-Serine [cytosol]. L serine reversible transport via proton symport, encoded by WP_053428549.1 or WP_053429852.1.
- H+ [extracellular space] + Sulfate [extracellular space] → H+ [cytosol] + Sulfate [cytosol]. Sulfate transport in via proton symport, encoded by WP_053426973.1 or WP_053427199.1.
- ATP [cytosol] + H2O [cytosol] + Spermidine [extracellular space] → ADP [cytosol] + H+ [cytosol] + Phosphate [cytosol] + Spermidine [cytosol]. Spermidine transport via ABC system (EC 3.6.3.31), encoded by WP_053427955.1 and WP_053428795.1 and WP_053428797.1 and WP_053428799.1.
- Sulfur [extracellular space] ⇌ Sulfur [cytosol]. Sulfur diffusion, spontaneous (no gene).
- Phosphoenolpyruvate [cytosol] + Sucrose [extracellular space] → Pyruvate [cytosol] + Sucrose 6-phosphate [cytosol]. Sucrose transport via PEP:Pyr PTS, encoded by (K6T23_RS09005 [WP_048004236_1] and ptsP [WP_053427469_1] and WP_053428117.1) or (K6T23_RS09005 [WP_048004236_1] and ptsP [WP_053427469_1] and WP_053429008.1).
- Succinate [cytosol] + L-tartrate [extracellular space] ⇌ L-tartrate [cytosol] + Succinate [extracellular space]. Tartrate/succinate antiporter, no gene assigned.
- H+ [extracellular space] + Thymidine [extracellular space] → H+ [cytosol] + Thymidine [cytosol]. Thymidine transport in via proton symport, encoded by WP_053427499.1.
- H+ [extracellular space] + Thymine [extracellular space] ⇌ H+ [cytosol] + Thymine [cytosol]. Thymine transport inout via proton symport, no gene assigned.
- H+ [extracellular space] + L-Threonine [extracellular space] ⇌ H+ [cytosol] + L-Threonine [cytosol]. L threonine reversible transport via proton symport, encoded by K6T23_RS02380 [WP_053428868_1].
- Phosphoenolpyruvate [cytosol] + Trehalose [extracellular space] → Pyruvate [cytosol] + Alpha,alpha'-Trehalose 6-phosphate [cytosol]. Trehalose transport via PEP:Pyr PTS (EC 2.7.1.69), encoded by K6T23_RS09005 [WP_048004236_1] and ptsP [WP_053427469_1] and WP_053429568.1.
- H+ [extracellular space] + L-Tryptophan [extracellular space] ⇌ H+ [cytosol] + L-Tryptophan [cytosol]. L tryptophan reversible transport via proton symport, encoded by WP_048004402.1 or WP_053427124.1.
- H+ [extracellular space] + L-Tyrosine [extracellular space] ⇌ H+ [cytosol] + L-Tyrosine [cytosol]. L tyrosine reversible transport via proton symport, encoded by WP_053427124.1.
- H+ [extracellular space] + Uracil [extracellular space] → H+ [cytosol] + Uracil [cytosol]. Uracil transport in via proton symport, encoded by WP_053427354.1.
- H+ [extracellular space] + Urate [extracellular space] ⇌ H+ [cytosol] + Urate [cytosol]. Urate permease, encoded by WP_053426982.1.
- H+ [extracellular space] + L-Valine [extracellular space] ⇌ H+ [cytosol] + L-Valine [cytosol]. L valine reversible transport via proton symport, encoded by WP_053426329.1.
- H+ [extracellular space] + Xanthine [extracellular space] → H+ [cytosol] + Xanthine [cytosol]. Xanthine transport in via proton symport, encoded by WP_053426982.1 or WP_053427035.1.
- ATP [cytosol] + H2O [cytosol] + D-Xylose [extracellular space] → ADP [cytosol] + H+ [cytosol] + Phosphate [cytosol] + D-Xylose [cytosol]. D-xylose transport via ABC system, encoded by WP_053428340.1 and WP_053428344.1 and WP_053428948.1.
- ATP [cytosol] + Calcium [cytosol] + H2O [cytosol] → ADP [cytosol] + H+ [cytosol] + Phosphate [cytosol] + Calcium [extracellular space]. Calcium efflux  via ABC system (EC 3.6.3, 3.6.3.8), encoded by WP_053427344.1.
- Calcium [cytosol] + H+ [extracellular space] ⇌ H+ [cytosol] + Calcium [extracellular space]. Calcium transport inout via proton antiporter, encoded by WP_053428695.1.
- Calcium [extracellular space] + Citrate [extracellular space] + H+ [extracellular space] → Calcium [cytosol] + Citrate [cytosol] + H+ [cytosol]. Citrate transport in via Ca complex, encoded by WP_053429525.1.
- ATP [cytosol] + H2O [cytosol] + D-Ribose [extracellular space] → ADP [cytosol] + H+ [cytosol] + Phosphate [cytosol] + D-Ribose [cytosol]. D-ribose transport via ABC system (EC 3.6.3.17), encoded by WP_053428845.1 and rbsC [WP_053428846_1] and WP_053428847.1 and WP_053428848.1.
- ATP [cytosol] + H2O [cytosol] + D-Ribose [cytosol] → ADP [cytosol] + H+ [cytosol] + Phosphate [cytosol] + D-Ribose [extracellular space]. D ribose transport out via ABC system, encoded by WP_053428845.1 and rbsC [WP_053428846_1] and WP_053428847.1 and WP_053428848.1.
- Zinc [cytosol] + H+ [extracellular space] + Potassium [extracellular space] → H+ [cytosol] + Potassium [cytosol] + Zinc [extracellular space]. Zinc transport out via antiport, encoded by WP_053429182.1.
- ATP [cytosol] + H2O [cytosol] + Zinc [extracellular space] → ADP [cytosol] + H+ [cytosol] + Phosphate [cytosol] + Zinc [cytosol]. Zinc transport via ABC system (EC 3.6.3.5), encoded by WP_082346833.1 or (WP_053426547.1 and WP_053426548.1).

Genes: nagE, WP_053427124.1, K6T23_RS19050, WP_053429026.1, WP_053429485.1, K6T23_RS09005, ptsP, WP_082347076.1, WP_053427344.1, WP_053428695.1, WP_053428708.1, WP_053429182.1, WP_053429204.1, WP_053429205.1, WP_053429525.1, WP_053429942.1, WP_053429943.1, K6T23_RS00920, K6T23_RS18560, WP_053429106.1, WP_053428224.1, WP_053427499.1, WP_053427031.1, WP_053428096.1, WP_053428549.1, WP_053428735.1, WP_053428861.1, WP_053429852.1, WP_053427084.1, WP_053427085.1, WP_053427086.1, WP_053427087.1, WP_053426443.1, WP_053429897.1, WP_053429275.1, WP_053429276.1, WP_053429277.1, WP_053429371.1, WP_053428771.1, WP_053429441.1, WP_053429515.1, WP_053427645.1, WP_053428715.1, WP_053429481.1, WP_053426812.1, WP_053429468.1, WP_053429763.1, WP_053427636.1, K6T23_RS07875, WP_053427638.1, WP_053426411.1, WP_053429842.1, WP_053428996.1, WP_053427894.1, WP_053427895.1, WP_053427896.1, WP_082346736.1, WP_053429634.1, WP_053428223.1, WP_053428129.1, WP_053426329.1, WP_048007153.1, WP_053429209.1, WP_082347018.1, WP_082347026.1, WP_048004850.1, WP_053429647.1, WP_053429922.1, WP_048004607.1, WP_053428307.1, WP_053429298.1, K6T23_RS08350, WP_053427568.1, WP_053427569.1, WP_048004562.1, WP_053427710.1, WP_053429487.1, WP_053429514.1, WP_048007058.1, WP_048013292.1, WP_053429291.1, WP_048013722.1, WP_053428369.1, WP_053428949.1, corA, WP_053427526.1, WP_082346833.1, WP_053426547.1, WP_053426548.1, WP_053426790.1, WP_053426791.1, WP_053426792.1, WP_082346701.1, WP_053429829.1, WP_053429322.1, WP_053427573.1, WP_053426559.1, WP_053426560.1, pstA, WP_053426562.1, pstB, WP_053426555.1, WP_053427740.1, WP_053427955.1, WP_053428795.1, WP_053428797.1, WP_053428799.1, WP_053428845.1, rbsC, WP_053428847.1, WP_053428848.1, WP_053426702.1, WP_053426973.1, WP_053427199.1, WP_053428117.1, WP_053429008.1, K6T23_RS02380, WP_053429568.1, WP_048004402.1, WP_053427354.1, WP_053426982.1, WP_053427035.1, WP_053428340.1, WP_053428344.1, WP_053428948.1